Trehalose biosynthesis in Natrialba taiwanensis DSM 12281

Class: Glycan biosynthesis. Proteins placed by automatic annotation (unreviewed entries).

Member: trehalose-phosphatase (EC 3.1.3.12). Genes: C484_21703 (L9ZFI3)
  alpha,alpha-trehalose 6-phosphate + H2O = alpha,alpha-trehalose + phosphate [RHEA:23420]
